Organism: Pomatostomus ruficeps. Proteins placed by automatic annotation (unreviewed entries).

Sub-pathway: L-serine from 3-phospho-D-glycerate
Step 1 of 3: phosphoglycerate dehydrogenase (EC 1.1.1.95). Genes: Phgdh (POSRUF_R10073, A0A7L2T8X6)
  (2R)-3-phosphoglycerate + NAD(+) = 3-phosphooxypyruvate + NADH + H(+) [RHEA:12641]
Step 3 of 3: phosphoserine phosphatase (EC 3.1.3.3). Genes: Psph (POSRUF_R01620, A0A7L2TPP0)
  O-phospho-L-serine + H2O = L-serine + phosphate [RHEA:21208]
  O-phospho-D-serine + H2O = D-serine + phosphate [RHEA:24873]

Pathway: L-serine biosynthesis (amino-acid biosynthesis) in Pomatostomus ruficeps.
